L-phenylalanine biosynthesis in Arthrobacter mobilis

Class: Amino-acid biosynthesis. Proteins placed by automatic annotation (unreviewed entries).

Sub-pathway: phenylpyruvate from prephenate
Step 1 of 1: prephenate dehydratase (EC 4.2.1.51). Genes: pheA (HGG74_11250, A0A7X6HDF2)
  prephenate + H(+) = 3-phenylpyruvate + CO2 + H2O [RHEA:21648]
